One subsystem of EMBL GEMs Bacillus circulans NBRC 13626, a genome-scale metabolic model of Bacillus circulans NBRC 13626: 109 reactions and 110 genes.
The model file names no subsystems; reactions are grouped by the subsystem or pathway that their identifiers have in BiGG, VMH, KEGG or MetaCyc, so a group may be only a fragment of its pathway.

1. Acyl-carrier protein synthase, EC 2.7.8.7
   Apoprotein + CoA => Acyl carrier protein + H+ + Adenosine 3',5'-bisphosphate  (cytosol)
   Genes: acpS [WP_047944183_1]

2. 4-amino-4-deoxychorismate synthase, EC 2.6.1.85
   Chorismate + L-Glutamine => 4-amino-4-deoxychorismate + L-Glutamate  (cytosol)
   Genes: pabA [WP_061801114_1] and FOC77_RS01010 [WP_061801115_1]

3. 4-aminobenzoate synthase, EC 4.1.3.38
   4-amino-4-deoxychorismate => 4-Aminobenzoate + H+ + Pyruvate  (cytosol)
   Genes: pabC [WP_061801113_1] or mltG [WP_082138417_1]

4. 1-deoxy-D-xylulose 5-phosphate synthase, EC 2.2.1.7
   Glyceraldehyde 3-phosphate + H+ + Pyruvate => CO2 + 1-deoxy-D-xylulose 5-phosphate  (cytosol)
   Genes: dxs [WP_047941356_1]

5. 1-deoxy-D-xylulose reductoisomerase, EC 1.1.1.267
   1-deoxy-D-xylulose 5-phosphate + H+ + NADPH => 2-C-methyl-D-erythritol 4-phosphate + NADP+  (cytosol)
   Genes: dxr [WP_047940031_1]

6. 2-C-methyl-D-erythritol 4-phosphate cytidylyltransferase, EC 2.7.7.60
   2-C-methyl-D-erythritol 4-phosphate + CTP + H+ => 4-(cytidine 5'-diphospho)-2-C-methyl-D-erythritol + Diphosphate  (cytosol)
   Genes: FOC77_RS21430 [WP_047943661_1] or ispD [WP_061800920_1]

7. 4-(cytidine 5'-diphospho)-2-C-methyl-D-erythritol kinase, EC 2.7.1.148
   4-(cytidine 5'-diphospho)-2-C-methyl-D-erythritol + ATP => 2-phospho-4-(cytidine 5'-diphospho)-2-C-methyl-D-erythritol + ADP + H+  (cytosol)
   Genes: ispE [WP_061801131_1]

8. 2-C-methyl-D-erythritol 2,4-cyclodiphosphate synthase, EC 4.6.1.12
   2-phospho-4-(cytidine 5'-diphospho)-2-C-methyl-D-erythritol => 2-C-methyl-D-erythritol 2,4-cyclodiphosphate + CMP  (cytosol)
   Genes: ispF [WP_061800919_1]

9. 2C-methyl-D-erythritol 2,4 cyclodiphosphate dehydratase
   2-C-methyl-D-erythritol 2,4-cyclodiphosphate + NADH => 1-hydroxy-2-methyl-2-(E)-butenyl 4-diphosphate + H2O + NAD+  (cytosol)
   Genes: WP_061798575.1

10. 1-hydroxy-2-methyl-2-(E)-butenyl 4-diphosphate reductase (dmpp), EC 1.17.1.2
   H+ + 1-hydroxy-2-methyl-2-(E)-butenyl 4-diphosphate + NADH => Dimethylallyl diphosphate + H2O + NAD+  (cytosol)
   Genes: rpsA [WP_047940354_1] or FOC77_RS17155 [WP_047941280_1]

11. Dimethylallyltranstransferase, EC 2.5.1.1
   Dimethylallyl diphosphate + Isopentenyl diphosphate => Geranyl diphosphate + Diphosphate  (cytosol)
   Genes: FOC77_RS16645 [WP_061798448_1] or FOC77_RS08980 [WP_061799690_1]

12. Geranyltranstransferase, EC 2.5.1.10
   Geranyl diphosphate + Isopentenyl diphosphate => Farnesyl diphosphate + Diphosphate  (cytosol)
   Genes: FOC77_RS16645 [WP_061798448_1] or FOC77_RS08980 [WP_061799690_1]

13. Octaprenyl pyrophosphate synthase, EC 2.5.1.90
   Farnesyl diphosphate + 5 Isopentenyl diphosphate => All-trans-Octaprenyl diphosphate + 5 Diphosphate  (cytosol)

14. 1,4-dihydroxy-2-naphthoate octaprenyltransferase
   1,4-Dihydroxy-2-naphthoate + All-trans-Octaprenyl diphosphate => 2-Demethylmenaquinone 8 + CO2 + H+ + Diphosphate  (cytosol)
   Genes: menA [WP_061801202_1]

15. S-adenosylmethione:2-demethylmenaquinone methyltransferase
   2-Demethylmenaquinone 8 + S-Adenosyl-L-methionine => S-Adenosyl-L-homocysteine + H+ + Menaquinone 8  (cytosol)
   Genes: WP_082809999.1

16. Isopentenyl-diphosphate D-isomerase, EC 5.3.3.2
   Isopentenyl diphosphate <=> Dimethylallyl diphosphate  (cytosol)
   Genes: FOC77_RS11745 [WP_047940181_1] or fni [WP_047943287_1] or FOC77_RS06565 [WP_061797824_1]

17. 1-hydroxy-2-methyl-2-(E)-butenyl 4-diphosphate reductase (ipdp), EC 1.17.1.2
   H+ + 1-hydroxy-2-methyl-2-(E)-butenyl 4-diphosphate + NADH => H2O + Isopentenyl diphosphate + NAD+  (cytosol)
   Genes: rpsA [WP_047940354_1] or FOC77_RS17155 [WP_047941280_1]

18. Pyridoxine 5'-phosphate synthase
   1-deoxy-D-xylulose 5-phosphate + NAD+ + O-Phospho-4-hydroxy-L-threonine => CO2 + H+ + 2 H2O + NADH + Pyridoxine 5'-phosphate + Phosphate  (cytosol)
   Genes: pdxA [WP_061799620_1]

19. Pyridoxine 5-phosphate phosphatase, EC 3.1.3.74
   H2O + Pyridoxine 5'-phosphate => Phosphate + Pyridoxine  (cytosol)
   Genes: FOC77_RS24465 [WP_061796917_1] or FOC77_RS19945 [WP_061799072_1]

20. Thiazole phosphate synthesis
   ATP + Dehydroglycine + 1-deoxy-D-xylulose 5-phosphate + H+ + IscS with bound sulfur + NADPH => 4-Methyl-5-(2-phosphoethyl)-thiazole + AMP + CO2 + 2 H2O + IscS sulfur acceptor protein + NADP+ + Diphosphate  (cytosol)
   Genes: (FOC77_RS18000 [WP_047944331_1] and FOC77_RS00685 [WP_047944851_1] and thiS [WP_047944857_1] and FOC77_RS00665 [WP_061801293_1]) or (FOC77_RS18000 [WP_047944331_1] and thiS [WP_047944857_1] and FOC77_RS24410 [WP_061796908_1] and FOC77_RS00665 [WP_061801293_1])

21. Thiamine-phosphate diphosphorylase, EC 2.5.1.3
   2-Methyl-4-amino-5-hydroxymethylpyrimidine diphosphate + 4-Methyl-5-(2-phosphoethyl)-thiazole + H+ => Diphosphate + Thiamin monophosphate  (cytosol)
   Genes: thiE [WP_047940574_1] or FOC77_RS00665 [WP_061801293_1]

22. Thiamine-phosphate kinase, EC 2.7.4.16
   ATP + Thiamin monophosphate => ADP + Thiamine diphosphate  (cytosol)

23. Thiamin pyrophosphatase, EC 3.6.1.15
   H2O + Thiamine diphosphate => H+ + Phosphate + Thiamin monophosphate  (cytosol)
   Genes: ytkD [WP_047944535_1]

24. Acidphosphatase, EC 3.1.3.2
   2 H2O + Thiamine diphosphate => H+ + 2 Phosphate + Thiamin  (cytosol)

25. ISC Cysteine desulfuration
   L-Cysteine + IscS sulfur acceptor protein => L-Alanine + IscS with bound sulfur  (cytosol)
   Genes: FOC77_RS18000 [WP_047944331_1]

26. ISC [2Fe-2S] regeneration
   [2Fe-1S] desulfurated iron-sulfur cluster + IscS with bound sulfur + IscU scaffold protein => 4 H+ + IscS sulfur acceptor protein + IscU with bound [2Fe-2S] cluster  (cytosol)
   Genes: (FOC77_RS19915 [WP_047942238_1] and FOC77_RS18000 [WP_047944331_1]) or (sufU [WP_047942265_1] and FOC77_RS18000 [WP_047944331_1])

27. ISC [2Fe-2S] Synthesis II
   FADH2 + 2 Fe2+ + 2 IscS with bound sulfur + IscU with bound [2Fe-2S] cluster => FAD + 6 H+ + 2 IscS sulfur acceptor protein + IscU with two bound [2Fe-2S] clusters  (cytosol)
   Genes: FOC77_RS19915 [WP_047942238_1] and FOC77_RS18000 [WP_047944331_1]

28. ISC [4Fe-4S] Reduction
   FADH2 + 2 H+ + IscU with two bound [2Fe-2S] clusters => FAD + IscU with bound [4Fe-4S] cluster  (cytosol)
   Genes: sufU [WP_047942265_1] or (FOC77_RS19915 [WP_047942238_1] and FOC77_RS18000 [WP_047944331_1])

29. ISC [4Fe-4S] Transfer
   4 H+ + IscU with bound [4Fe-4S] cluster => [4Fe-4S] iron-sulfur cluster + IscU scaffold protein  (cytosol)
   Genes: (FOC77_RS19915 [WP_047942238_1] and FOC77_RS18000 [WP_047944331_1]) or (sufU [WP_047942265_1] and FOC77_RS19890 [WP_082138323_1])

30. Iron-sulfur cluster damage (peroxide, spontaneous)
   2 [4Fe-4S] iron-sulfur cluster + 2 H+ + Hydrogen peroxide => 2 [3Fe-4S] damaged iron-sulfur cluster + 2 Fe3+ + 2 H2O  (cytosol)
   Genes: none (spontaneous)

31. Iron-sulfur cluster repair
   [3Fe-4S] damaged iron-sulfur cluster + Fe2+ => [4Fe-4S] iron-sulfur cluster  (cytosol)
   Genes: ric [WP_061798024_1]

32. Lipoate synthase
   [4Fe-4S] iron-sulfur cluster + 2 S-Adenosyl-L-methionine + H+ + NAD+ + Octanoate (protein bound) => [2Fe-2S] iron-sulfur cluster + 2 5'-Deoxyadenosine + 2 Fe2+ + Lipoate (protein bound) + 2 L-Methionine + NADH  (cytosol)
   Genes: WP_047942250.1

33. Biotin synthase
   [2Fe-2S] iron-sulfur cluster + S-Adenosyl-L-methionine + Dethiobiotin => [2Fe-1S] desulfurated iron-sulfur cluster + Biotin + 5'-Deoxyadenosine + H+ + L-Methionine  (cytosol)

34. Biotin synthase, EC 2.8.1.6
   Dethiobiotin + 2 Sulfur <=> Biotin + Hydrogen sulfide  (cytosol)
   Genes: mtaB [WP_061798615_1]

35. 5'-deoxyadenosine nuclosidase
   5'-Deoxyadenosine + H2O => 5'-deoxyribose + Adenine  (cytosol)

36. Ferrochelatase, EC 4.99.1.1
   Fe2+ + Protoporphyrin => 2 H+ + Protoheme  (cytosol)

37. ISC [2Fe-2S] Transfer
   4 H+ + IscU with bound [2Fe-2S] cluster => [2Fe-2S] iron-sulfur cluster + IscU scaffold protein  (cytosol)
   Genes: (FOC77_RS19915 [WP_047942238_1] and FOC77_RS18000 [WP_047944331_1]) or (sufU [WP_047942265_1] and FOC77_RS19890 [WP_082138323_1])

38. MoaD sulfuration (nadh, assumed)
   IscS with bound sulfur + MoaD Protein with bound AMP + NADH => AMP + IscS sulfur acceptor protein + MoaD Protein with thiocarboxylate + NAD+  (cytosol)
   Genes: moaD [WP_047940801_1] and FOC77_RS18000 [WP_047944331_1]

39. Molybdopterin synthase
   Cyclic pyranopterin monophosphate + Cu2+ + 2 MoaD Protein with thiocarboxylate => 5 H+ + 2 MoaD Protein with carboxylate + Molybdopterin  (cytosol)
   Genes: moaD [WP_047940801_1] and FOC77_RS24420 [WP_061796909_1]

40. Molybdopterin synthase sulfurylase
   ATP + H+ + MoaD Protein with carboxylate => MoaD Protein with bound AMP + Diphosphate  (cytosol)
   Genes: FOC77_RS18085 [WP_047944315_1] or FOC77_RS00685 [WP_047944851_1]

41. Molybdopterin adenylyltransferase, EC 2.7.7.75
   ATP + H+ + Molybdopterin => Adenylated molybdopterin + Diphosphate  (cytosol)
   Genes: FOC77_RS19020 [WP_047941847_1]

42. Molybdenum cofactor synthase
   2 H+ + Molybdate + Adenylated molybdopterin => AMP + Cu2+ + H2O + Molybdenum cofactor  (cytosol)
   Genes: FOC77_RS07520 [WP_047942496_1]

43. Molybdopterin cytidine dinucleotide synthase
   CTP + H+ + Molybdenum cofactor => Molybdopterin cytosine dinucleotide + Diphosphate  (cytosol)

44. Dihydrofolate synthase, EC 6.3.2.17
   ATP + Dihydropteroate + L-Glutamate => ADP + 7,8-Dihydrofolate + H+ + Phosphate  (cytosol)
   Genes: FOC77_RS18400 [WP_061798658_1]

45. Dihydrofolate reductase, EC 1.5.1.3
   7,8-Dihydrofolate + H+ + NADPH <=> NADP+ + 5,6,7,8-Tetrahydrofolate  (cytosol)
   Genes: FOC77_RS15370 [WP_047940452_1] or FOC77_RS22870 [WP_061799295_1]

46. Glutamyl-tRNA synthetase, EC 6.1.1.24
   ATP + L-Glutamate + TRNA (Glu) => AMP + L-Glutamyl-tRNA(Glu) + Diphosphate  (cytosol)
   Genes: gltX [WP_061800918_1]

47. Glutamyl-tRNA reductase, EC 1.2.1.70
   L-Glutamyl-tRNA(Glu) + H+ + NADPH => L-Glutamate 1-semialdehyde + NADP+ + TRNA (Glu)  (cytosol)
   Genes: hemA [WP_061798676_1]

48. Glutamate-1-semialdehyde aminotransferase, EC 5.4.3.8
   L-Glutamate 1-semialdehyde <=> 5-Amino-4-oxopentanoate  (cytosol)
   Genes: hemL [WP_061798668_1] or FOC77_RS05150 [WP_061800640_1]

49. Porphobilinogen synthase, EC 4.2.1.24
   2 5-Amino-4-oxopentanoate => H+ + 2 H2O + Porphobilinogen  (cytosol)
   Genes: hemB [WP_047943572_1]

50. Hydroxymethylbilane synthase, EC 4.3.1.8
   H2O + 4 Porphobilinogen => Hydroxymethylbilane + 4 Ammonium  (cytosol)
   Genes: hemC [WP_061798674_1]

51. Uroporphyrinogen-III synthase, EC 4.2.1.75
   Hydroxymethylbilane => H2O + Uroporphyrinogen III  (cytosol)
   Genes: FOC77_RS18450 [WP_061798672_1]

52. Uroporphyrinogen decarboxylase (uroporphyrinogen III), EC 4.1.1.37
   4 H+ + Uroporphyrinogen III => 4 CO2 + Coproporphyrinogen III  (cytosol)
   Genes: hemE [WP_061797523_1]

53. Coproporphyrinogen oxidase (O2 required), EC 1.3.3.3
   Coproporphyrinogen III + 2 H+ + O2 => 2 CO2 + 2 H2O + Protoporphyrinogen IX  (cytosol)
   Genes: FOC77_RS07095 [WP_047943044_1] or hemW [WP_061798619_1]

54. Protoporphyrinogen oxidase (aerobic), EC 1.3.3.4
   1.5 O2 + Protoporphyrinogen IX => 3 H2O + Protoporphyrin  (cytosol)
   Genes: FOC77_RS02370 [WP_047944261_1] or prmC [WP_061796880_1]

55. O-Phospho-4-hydroxy-L-threonine:2-oxoglutarate aminotransferase, EC 2.6.1.52
   L-Glutamate + 2-Oxo-3-hydroxy-4-phosphobutanoate <=> 2-Oxoglutarate + O-Phospho-4-hydroxy-L-threonine  (cytosol)

56. 4-Hydroxy-L-threonine synthase, EC 4.2.3.1
   H2O + O-Phospho-4-hydroxy-L-threonine => 4-Hydroxy-L-threonine + Phosphate  (cytosol)

57. 4-Hydroxy-L-threonine kinase, EC 2.7.1
   4-Hydroxy-L-threonine + ATP => ADP + H+ + O-Phospho-4-hydroxy-L-threonine  (cytosol)

58. S-adenosylmethione:2-demthylmenaquinole methyltransferase (menaquinone 8), EC 2.1.1.163
   2-Demethylmenaquinol 8 + S-Adenosyl-L-methionine => S-Adenosyl-L-homocysteine + H+ + Menaquinol 8  (cytosol)
   Genes: WP_082809999.1

59. Aspartate 1-decarboxylase, EC 4.1.1.15
   L-Aspartate + H+ => Beta-Alanine + CO2  (cytosol)
   Genes: panD [WP_047940389_1] or FOC77_RS03085 [WP_061801101_1]

60. Pantothenate synthase, EC 6.3.2.1
   Beta-Alanine + ATP + (R)-Pantoate => AMP + H+ + (R)-Pantothenate + Diphosphate  (cytosol)
   Genes: panC [WP_061796490_1]

61. Pantothenate kinase, EC 2.7.1.33
   ATP + (R)-Pantothenate => D-4'-Phosphopantothenate + ADP + H+  (cytosol)
   Genes: FOC77_RS00995 [WP_047944396_1] or FOC77_RS11685 [WP_082810114_1]

62. L-aspartate oxidase, EC 1.4.3.16
   L-Aspartate + O2 => H+ + Hydrogen peroxide + Iminoaspartate  (cytosol)
   Genes: nadB [WP_061801305_1]

63. Quinolinate synthase, EC 2.5.1.72
   Dihydroxyacetone phosphate + Iminoaspartate => 2 H2O + Phosphate + Quinolinate  (cytosol)
   Genes: nadA [WP_047944744_1]

64. Nicotinate-nucleotide diphosphorylase (carboxylating), EC 2.4.2.19
   2 H+ + 5-Phospho-alpha-D-ribose 1-diphosphate + Quinolinate => CO2 + Nicotinate D-ribonucleotide + Diphosphate  (cytosol)
   Genes: nadC [WP_061801304_1]

65. Cyclic pyranopterin monophosphate synthase, EC 4.1.99.18
   GTP + H2O => Cyclic pyranopterin monophosphate + Diphosphate  (cytosol)
   Genes: moaC [WP_047943326_1] and moaA [WP_061797479_1]

66. 3,4-Dihydroxy-2-butanone-4-phosphate synthase, EC 4.1.99.12
   D-Ribulose 5-phosphate => 3,4-dihydroxy-2-butanone 4-phosphate + Formate + H+  (cytosol)
   Genes: FOC77_RS19700 [WP_047942195_1] or WP_082810049.1

67. Riboflavin synthase, EC 2.5.1.78
   4-(1-D-Ribitylamino)-5-aminouracil + 3,4-dihydroxy-2-butanone 4-phosphate => 6,7-Dimethyl-8-(1-D-ribityl)lumazine + 2 H2O + Phosphate  (cytosol)
   Genes: ribH [WP_061798816_1] or (ribE [WP_061798814_1] and ribH [WP_061798816_1])

68. Riboflavin synthase, EC 2.5.1.9
   2 6,7-Dimethyl-8-(1-D-ribityl)lumazine => 4-(1-D-Ribitylamino)-5-aminouracil + Riboflavin  (cytosol)
   Genes: ribH [WP_061798816_1] or (ribE [WP_061798814_1] and ribH [WP_061798816_1])

69. Riboflavin kinase, EC 2.7.1.26
   ATP + Riboflavin => ADP + FMN + H+  (cytosol)
   Genes: ribF [WP_047940276_1]

70. FMN adenylyltransferase, EC 2.7.7.2
   ATP + FMN + H+ => FAD + Diphosphate  (cytosol)
   Genes: ribF [WP_047940276_1]

71. FMN reductase, EC 1.5.1.42
   FMN + H+ + NADH => Reduced FMN + NAD+  (cytosol)
   Genes: WP_047942340.1 or ssuE [WP_047942410_1] or FOC77_RS06085 [WP_061799980_1]

72. FMN reductase, EC 1.5.1.39
   FMN + H+ + NADPH => Reduced FMN + NADP+  (cytosol)
   Genes: WP_047942340.1 or ssuE [WP_047942410_1]

73. Erythrose 4-phosphate dehydrogenase, EC 1.2.1.72
   D-Erythrose 4-phosphate + H2O + NAD+ <=> 4-Phospho-D-erythronate + 2 H+ + NADH  (cytosol)

74. Erythronate 4-phosphate (4per) dehydrogenase, EC 1.1.1.290
   4-Phospho-D-erythronate + NAD+ <=> H+ + NADH + 2-Oxo-3-hydroxy-4-phosphobutanoate  (cytosol)
   Genes: FOC77_RS22780 [WP_061799226_1]

75. Glutathione hydralase (periplasmic), EC 3.4.19, 3.4.19.13
   Reduced glutathione + H2O => Cys-Gly + L-Glutamate  (periplasm)
   Genes: ggt [WP_061800230_1]

76. GTP cyclohydrolase I, EC 3.5.4.16
   GTP + H2O => 2-Amino-4-hydroxy-6-(erythro-1,2,3-trihydroxypropyl)dihydropteridine triphosphate + Formate + H+  (cytosol)
   Genes: queF [WP_047940920_1] or folE [WP_047941547_1]

77. Dihydroneopterin triphosphate pyrophosphatase, EC 3.6.1.67
   2-Amino-4-hydroxy-6-(erythro-1,2,3-trihydroxypropyl)dihydropteridine triphosphate + H2O => Dihydroneopterin monophosphate + H+ + Diphosphate  (cytosol)
   Genes: FOC77_RS16010 [WP_047940339_1] or FOC77_RS11660 [WP_061800978_1]

78. Dihydroneopterin monophosphate dephosphorylase, EC 3.6.1.-
   Dihydroneopterin monophosphate + H2O => Dihydroneopterin + Phosphate  (cytosol)
   Genes: FOC77_RS16010 [WP_047940339_1] or WP_061796588.1

79. GTP cyclohydrolase II (25drapp), EC 3.5.4.25
   GTP + 3 H2O => 2,5-Diamino-6-(ribosylamino)-4-(3H)-pyrimidinone 5'-phosphate + Formate + 2 H+ + Diphosphate  (cytosol)
   Genes: FOC77_RS19700 [WP_047942195_1]

80. Diaminohydroxyphosphoribosylaminopryrimidine deaminase (25drapp), EC 3.5.4.26
   2,5-Diamino-6-(ribosylamino)-4-(3H)-pyrimidinone 5'-phosphate + H+ + H2O => 5-Amino-6-(5'-phosphoribosylamino)uracil + Ammonium  (cytosol)
   Genes: ribD [WP_061799018_1]

81. 5-amino-6-(5-phosphoribosylamino)uracil reductase, EC 1.1.1.193
   5-Amino-6-(5'-phosphoribosylamino)uracil + H+ + NADPH => 5-Amino-6-(5'-phosphoribitylamino)uracil + NADP+  (cytosol)
   Genes: ribD [WP_061799018_1]

82. Pyrimidine phosphatase, EC 3.1.3.-
   5-Amino-6-(5'-phosphoribitylamino)uracil + H2O => 4-(1-D-Ribitylamino)-5-aminouracil + Phosphate  (cytosol)

83. GTP diphosphokinase, EC 2.7.6.5
   ATP + GTP => AMP + Guanosine 3'-diphosphate 5'-triphosphate + H+  (cytosol)
   Genes: yjbM [WP_047942435_1] or FOC77_RS18115 [WP_047944309_1]

84. Guanosine 3'-diphosphate 5'-triphosphate 3'-diphosphatase, EC 3.1.7.2
   Guanosine 3'-diphosphate 5'-triphosphate + H2O => GTP + Diphosphate  (cytosol)

85. Hydroxyethylthiazole kinase, EC 2.7.1.50
   4-Methyl-5-(2-hydroxyethyl)-thiazole + ATP => 4-Methyl-5-(2-phosphoethyl)-thiazole + ADP + H+  (cytosol)
   Genes: thiM [WP_047940572_1]

86. Hydroxymethylpyrimidine kinase (ATP), EC 2.7.1.49
   4-Amino-5-hydroxymethyl-2-methylpyrimidine + ATP => 4-Amino-2-methyl-5-phosphomethylpyrimidine + ADP + H+  (cytosol)
   Genes: pdxK [WP_047940803_1] or thiD [WP_061796266_1] or FOC77_RS00665 [WP_061801293_1]

87. Phosphomethylpyrimidine kinase, EC 2.7.4.7
   4-Amino-2-methyl-5-phosphomethylpyrimidine + ATP => 2-Methyl-4-amino-5-hydroxymethylpyrimidine diphosphate + ADP  (cytosol)
   Genes: pdxK [WP_047940803_1] or thiD [WP_061796266_1] or FOC77_RS00665 [WP_061801293_1]

88. 2-Methyl-4-amino-5-hydroxymethylpyrimidine diphosphatase
   2-Methyl-4-amino-5-hydroxymethylpyrimidine diphosphate + H2O => 4-Amino-2-methyl-5-phosphomethylpyrimidine + H+ + Phosphate  (cytosol)
   Genes: ytkD [WP_047944535_1] or FOC77_RS09590 [WP_061796831_1] or FOC77_RS13265 [WP_061798839_1]

89. Isochorismate synthase, EC 5.4.4.2
   Chorismate <=> Isochorismate  (cytosol)
   Genes: FOC77_RS19445 [WP_061798785_1]

90. 3-methyl-2-oxobutanoate hydroxymethyltransferase, EC 2.1.2.11
   3-Methyl-2-oxobutanoate + H2O + 5,10-Methylenetetrahydrofolate => 2-Dehydropantoate + 5,6,7,8-Tetrahydrofolate  (cytosol)
   Genes: panB [WP_061796493_1]

91. 2-dehydropantoate 2-reductase, EC 1.1.1.169
   2-Dehydropantoate + H+ + NADPH => NADP+ + (R)-Pantoate  (cytosol)
   Genes: FOC77_RS10105 [WP_061796781_1]

92. NAD diphosphatase, EC 3.6.1.9
   H2O + NAD+ => AMP + 2 H+ + NMN  (cytosol)
   Genes: ligA [WP_047944697_1]

93. Nicotinamide-nucleotide adenylyltransferase, EC 2.7.7.18
   ATP + H+ + NMN => NAD+ + Diphosphate  (cytosol)
   Genes: FOC77_RS17410 [WP_047941324_1]

94. NAD kinase, EC 2.7.1.23
   ATP + NAD+ => ADP + H+ + NADP+  (cytosol)
   Genes: FOC77_RS07780 [WP_047942434_1]

95. NAD synthase (nh3), EC 6.3.1.5
   ATP + Deamino-NAD+ + Ammonium => AMP + H+ + NAD+ + Diphosphate  (cytosol)
   Genes: nadE [WP_061798864_1]

96. Nicotinamidase, EC 3.5.1.19
   H2O + Nicotinamide => Nicotinate + Ammonium  (cytosol)
   Genes: FOC77_RS13090 [WP_047943402_1] or FOC77_RS00695 [WP_061801289_1]

97. Octanoate non-lipoylated apo domain ligase
   ATP + H+ + Octanoate (n-C8:0) => AMP + Octanoate (protein bound) + Diphosphate  (cytosol)
   Genes: lplA [WP_047943079_1]

98. Phosphopantothenoylcysteine decarboxylase, EC 4.1.1.36
   N-((R)-4-Phosphopantothenoyl)-L-cysteine + H+ => CO2 + Pantetheine 4'-phosphate  (cytosol)
   Genes: coaBC [WP_061796745_1]

99. Pantetheine-phosphate adenylyltransferase, EC 2.7.7.3
   ATP + H+ + Pantetheine 4'-phosphate => Dephospho-CoA + Diphosphate  (cytosol)
   Genes: coaD [WP_047939891_1]

100. Dephospho-CoA kinase, EC 2.7.1.24
   ATP + Dephospho-CoA => ADP + CoA + H+  (cytosol)
   Genes: coaE [WP_047941890_1]

101. Ribosylnicotinamide kinase, EC 2.7.1.22
   ATP + N Ribosylnicotinamide C11H15N2O5 => ADP + H+ + NMN  (cytosol)
   Genes: FOC77_RS24440 [WP_061796911_1]

102. O-succinylbenzoate-CoA synthase, EC 4.2.1.113
   2-Succinyl-6-hydroxy-2,4-cyclohexadiene-1-carboxylate => H2O + O-Succinylbenzoate  (cytosol)
   Genes: menC [WP_047944342_1]

103. O-succinylbenzoate-CoA ligase, EC 6.2.1.26
   ATP + CoA + O-Succinylbenzoate => AMP + Diphosphate + O-Succinylbenzoyl-CoA  (cytosol)
   Genes: WP_047944554.1

104. Naphthoate synthase, EC 4.1.3.36
   O-Succinylbenzoyl-CoA => CoA + 1,4-Dihydroxy-2-naphthoate  (cytosol)
   Genes: menB [WP_047944543_1]

105. Tyrosine lyase, EC 4.1.99.19
   S-Adenosyl-L-methionine + NADPH + L-Tyrosine => P-Cresol + 5'-Deoxyadenosine + Dehydroglycine + H+ + L-Methionine + NADP+  (cytosol)
   Genes: FOC77_RS00680 [WP_061801291_1]

106. Hypothetical enyme, EC 3.1.3.74
   H2O + Pyridoxamine 5'-phosphate => Phosphate + Pyridoxamine  (cytosol)
   Genes: FOC77_RS19945 [WP_061799072_1]

107. Pyridoxamine kinase, EC 2.7.1.35
   ATP + Pyridoxamine => ADP + H+ + Pyridoxamine 5'-phosphate  (cytosol)

108. Pyridoxal kinase, EC 2.7.1.35
   ATP + Pyridoxal => ADP + H+ + Pyridoxal 5'-phosphate  (cytosol)

109. Pyridoxal 5-phosphate phosphatase, EC 3.1.3.74
   H2O + Pyridoxal 5'-phosphate => Phosphate + Pyridoxal  (cytosol)
   Genes: FOC77_RS14405 [WP_047940614_1] or FOC77_RS14310 [WP_047940629_1] or FOC77_RS09590 [WP_061796831_1] or FOC77_RS24465 [WP_061796917_1] or FOC77_RS19945 [WP_061799072_1]

Genes: ytkD, FOC77_RS09590, FOC77_RS13265, acpS, pabC, mltG, pabA, FOC77_RS01010, WP_082809999.1, ribD, panD, FOC77_RS03085, nadB, mtaB, ispE, moaC, moaA, FOC77_RS07095, hemW, FOC77_RS19700, WP_082810049.1, FOC77_RS15370, FOC77_RS22870, FOC77_RS18400, menA, FOC77_RS16645, FOC77_RS08980, rpsA, FOC77_RS17155, FOC77_RS16010, WP_061796588.1, FOC77_RS11660, coaE, FOC77_RS10105, dxr, dxs, ric, ribF, WP_047942340.1, ssuE, FOC77_RS06085, hemL, FOC77_RS05150, hemA, gltX, ggt, queF, folE, yjbM, FOC77_RS18115, thiM, hemC, pdxK, thiD, FOC77_RS00665, FOC77_RS19945, FOC77_RS19915, FOC77_RS18000, sufU, FOC77_RS19890, FOC77_RS19445, FOC77_RS11745, fni, FOC77_RS06565, WP_047942250.1, WP_061798575.1, ispF, FOC77_RS21430, ispD, moaD, FOC77_RS07520, panB, FOC77_RS19020, FOC77_RS24420, FOC77_RS18085, FOC77_RS00685, ligA, FOC77_RS07780, nadE, FOC77_RS17410, FOC77_RS13090, FOC77_RS00695, nadC, menB, lplA, panC, pdxA, FOC77_RS24465, FOC77_RS22780, FOC77_RS00995, FOC77_RS11685, hemB, coaBC, FOC77_RS02370, prmC, coaD, FOC77_RS14405, FOC77_RS14310, nadA, ribH, ribE, FOC77_RS24440, WP_047944554.1, menC, thiS, FOC77_RS24410, thiE, FOC77_RS00680, FOC77_RS18450, hemE

Subsystem: Cofactor and Prosthetic Group Biosynthesis